superpathway of pyrimidine deoxyribonucleoside salvage

Organism: Cucumis sativus
Source: CucumberCyc enzyme list, placed on PMN pathways by enzyme name (computationally predicted pathway/genome database)

Reaction steps:
[pyrimidine deoxyribonucleosides salvage]
1. H+ + H2O + 2'-deoxycytidine => 2'-deoxyuridine + ammonium (EC 3.5.4.5; CYTIDEAM-RXN)
   enzyme: deoxycytidine deaminase, encoded by Cucsa.397300
2. 2'-deoxyuridine + ATP => H+ + dUMP + ADP (EC 2.7.1.145, 2.7.1.21; DURIDKI-RXN)
   no enzyme is linked to this step in the database
3. a 5,10-methylenetetrahydrofolate + dUMP => dTMP + a 7,8-dihydrofolate (EC 2.1.1.45; THYMIDYLATESYN-RXN)
   enzyme: thymidylate synthase, encoded by Cucsa.109460
4. thymidine + ATP => H+ + dTMP + ADP (EC 2.7.1.145, 2.7.1.21; THYKI-RXN)
   enzyme: thymidine kinase, encoded by Cucsa.120410, Cucsa.000890, Cucsa.180490, Cucsa.286650, Cucsa.286660, Cucsa.286670, Cucsa.286680, Cucsa.286690, Cucsa.286700, Cucsa.286710, Cucsa.286720, Cucsa.286730, Cucsa.286750
5. 2'-deoxycytidine + a nucleoside triphosphate => dCMP + a nucleoside diphosphate + H+ (EC 2.7.1.74; DEOXYCYTIDINE-KINASE-RXN)
   enzyme: 2'-deoxycytidine kinase, encoded by Cucsa.061670
   follows step 1
[pyrimidine deoxyribonucleotide phosphorylation]
6. ATP + dCMP => ADP + dCDP (EC 2.7.4.25, 2.7.4.14, 2.7.4.13; RXN-7913)
   enzyme: dCMP kinase, encoded by Cucsa.257020, Cucsa.362400
7. ATP + dCDP => ADP + dCTP (EC 2.7.4.6; DCDPKIN-RXN)
   no enzyme is linked to this step in the database
8. ATP + dTMP => ADP + dTDP (EC 2.7.4.12, 2.7.4.13, 2.7.4.9; DTMPKI-RXN)
   enzyme: dTMP kinase, encoded by Cucsa.135160, Cucsa.096180
9. ATP + dTDP => ADP + dTTP (EC 2.7.4.6; DTDPKIN-RXN)
   no enzyme is linked to this step in the database

Genes (20): Cucsa.397300, Cucsa.109460, Cucsa.120410, Cucsa.000890, Cucsa.180490, Cucsa.286650, Cucsa.286660, Cucsa.286670, Cucsa.286680, Cucsa.286690, Cucsa.286700, Cucsa.286710, Cucsa.286720, Cucsa.286730, Cucsa.286750, Cucsa.061670, Cucsa.257020, Cucsa.362400, Cucsa.135160, Cucsa.096180

Identifier: PWY-7200
Pathway class: Pyrimidine Nucleotide Salvage
Sub-pathways: pyrimidine deoxyribonucleosides salvage; pyrimidine deoxyribonucleotide phosphorylation
Evidence in the reference record: computational

Summary (from the reference record of this pathway):
General Background Deoxyribonucleotides are synthesised de novo at the diphosphate level through reduction of the 2’-hydroxyl group of the corresponding ribonucleotides (see pyrimidine deoxyribonucleotides de novo biosynthesis I). This reduction is mediated by the key enzyme ribonucleoside-diphosphate reductase. The de novo synthesis of ribonucleotides is very expensive, and organisms have adapted to salvage potential precursors from their environment. Since nucleotides can not be imported into the cell due to the negative charge of the phosphate groups, salvage is limited to free bases and nucleosides. Salvage is very important for many types of organisms and cells. It has been shown that in quiescent or terminally differentiated mammalian cells, resting in the G0 phase, ribonucleotide reductase is not produced due to a block during transcription and the cells rely on salvage for deoxyribonucleotides for DNA repair [PMID 3044582, 1696835]. Similarly, the salvage pathway is the sole provider of deoxyribonucleotides to be used in DNA repair or mitochondrial DNA replication in G1 cells. Studies with the plant Arabidopsis thaliana showed that uracil salvage is necessary for early development [PMID 19563437] and that uridine salvage plays a crucial role in photoassimilate allocation and partioning [PMID 21828290]. The deoxyribonucleosides enter through the cell membrane by facilitated diffusion via a low affinity, high capacity, non-concentrative nucleoside carrier protein with a wide specificity, possessed by almost all animal cells [PMID 3048401]. The next step in the salvage pathway is the phosphorylation of the nucleosides to monophosphates. Once phosphorylation occurs, the nucleotides are trapped intracellularly due to their negative charge. About This Pathway Deoxyribonucleoside kinases salvage deoxyribonucleosides by phosphorylating them at the 5' position. The key enzymes in the salvage of pyrimidine deoxyribonucleosides are thymidine kinase (EC 2.7.1.21), (which also phosphorylates deoxyuridine) and deoxycytidine kinase (EC 2.7.1.74). This salvage pathway is well characterized in bacteria [PMID 402352], mammals [PMID 7494863], and plants [PMID 22897443]. Mammalian cells contain both of these kinases. In humans deoxycytidine kinase is encoded by the DCK gene, while two isozymes, encoded by TK1 and TK2, catalyze thymidine kinase activity [PMID 6281270, 8380161]. Arabidopsis thaliana posseses two thymidine kinase genes (TK1a and TK1b), and a broad substrate range deoxynucleoside kinase encoded by a single DNK gene that can phosphorylate both 2'-deoxyuridine and 2'-deoxycytidine [PMID 22897443]. Most eubacteria also employ this salvage pathway. However, some organisms, including Escherichia coli and Salmonella enterica enterica serovar Typhi, lack the enzyme that phosphorylates deoxycytidine. The yeast Saccharomyces cerevisiae does not have any deoxyribonucleoside kinases, and thus does not possess this pathway. In addition to these two kinases, the pathway also shows how 2'-deoxycytidine can be salvaged for the synthesis of deoxythymidine nucleotides. This is enabled by deamination to 2'-deoxyuridine, followed by phosphorylation by thymidine kinase to form dUMP. The latter can be converted directly to dTMP by the action of thymidylate synthase (EC 2.1.1.45). Once formed, the monophosphates are phosphorylated further to form the triphosphates that are required for DNA synthesis. dTMP is phosphorylated to the diphosphate form by a specific dTMP kinase (EC 2.7.4.9), while dCMP is phosphorylated in eukaryotes by the bifunctional UMP/CMP kinase (EC 2.7.4.14) and in prokaryotes by a dedicated (d)CMP kinase (EC 2.7.4.25). Both diphosphates, dUDP and dCDP, are phosphorylated to the triphosphate forms by the broad-substrate range nucleoside-diphosphate kinase (EC 2.7.4.6).
